Phosphatidylglycerol biosynthesis in Dyella japonica A8

Class: Phospholipid metabolism. Proteins placed by automatic annotation (unreviewed entries).

Sub-pathway: phosphatidylglycerol from CDP-diacylglycerol
Step 2 of 2: phosphatidylglycerophosphatase (EC 3.1.3.27). Genes: HY57_19455 (A0A075K589)
  a 1,2-diacyl-sn-glycero-3-phospho-(1'-sn-glycero-3'-phosphate) + H2O = a 1,2-diacyl-sn-glycero-3-phospho-(1'-sn-glycerol) + phosphate [RHEA:33751]
